One subsystem of EMBL GEMs Actinomyces suimastitidis DSM 15538, a genome-scale metabolic model of Actinomyces suimastitidis DSM 15538: 36 reactions and 19 genes.
The model file names no subsystems; reactions are grouped by the subsystem or pathway that their identifiers have in BiGG, VMH, KEGG or MetaCyc, so a group may be only a fragment of its pathway.

1. 4 aminobutyrate reversible transport in via proton symport
   4-Aminobutanoate [extracellular space] + H+ [extracellular space] <=> 4-Aminobutanoate [cytosol] + H+ [cytosol]
   Genes: WP_084403185.1

2. Acetaldehyde reversible transport
   Acetaldehyde [extracellular space] <=> Acetaldehyde [cytosol]
   Genes: none (spontaneous)

3. L alanine reversible transport via proton symport
   L-Alanine [extracellular space] + H+ [extracellular space] <=> L-Alanine [cytosol] + H+ [cytosol]
   Genes: WP_084403103.1

4. ARGtiDF
   L-Arginine [extracellular space] <=> L-Arginine [cytosol]
   Genes: WP_051259450.1

5. L-asparate transport via proton symport (3 H)
   L-Aspartate [extracellular space] + 3 H+ [extracellular space] => L-Aspartate [cytosol] + 3 H+ [cytosol]
   Genes: WP_034284913.1

6. Benzoate transport (diffusion)
   Benzoate [extracellular space] <=> Benzoate [cytosol]
   Genes: none (spontaneous)

7. Choline transport via proton symport
   Choline [extracellular space] + H+ [extracellular space] <=> Choline [cytosol] + H+ [cytosol]
   Genes: WP_084402879.1

8. CO2 transporter via diffusion
   CO2 [extracellular space] <=> CO2 [cytosol]
   Genes: none (spontaneous)

9. Cytidine transport in via sodium symport
   Cytidine [extracellular space] + Sodium [extracellular space] => Cytidine [cytosol] + Sodium [cytosol]

10. D lactate transport via proton symport
   H+ [extracellular space] + D-Lactate [extracellular space] <=> H+ [cytosol] + D-Lactate [cytosol]
   Genes: WP_026460278.1

11. Deoxyribose transport via ABC system
   ATP [cytosol] + H2O [cytosol] + Deoxyribose [extracellular space] => ADP [cytosol] + H+ [cytosol] + Phosphate [cytosol] + Deoxyribose [cytosol]

12. Ethanolamine transport via diffusion  extracellular
   Ethanolamine [extracellular space] <=> Ethanolamine [cytosol]

13. L-fucose transport via proton symport
   L-Fucose [extracellular space] + H+ [extracellular space] <=> L-Fucose [cytosol] + H+ [cytosol]

14. Fumarate transport via proton symport (3 H)
   Fumarate [extracellular space] + 3 H+ [extracellular space] => Fumarate [cytosol] + 3 H+ [cytosol]
   Genes: WP_034284913.1

15. Glycolate transport via proton symport, reversible
   Glycolate [extracellular space] + H+ [extracellular space] <=> Glycolate [cytosol] + H+ [cytosol]
   Genes: WP_026460278.1

16. Glutathione transport
   Reduced glutathione [extracellular space] => Reduced glutathione [cytosol]

17. Guanine reversible transport via proton symport
   Guanine [extracellular space] + H+ [extracellular space] => Guanine [cytosol] + H+ [cytosol]
   Genes: WP_026459943.1

18. H2O transport via diffusion
   H2O [extracellular space] <=> H2O [cytosol]
   Genes: none (spontaneous)

19. H2St
   Hydrogen sulfide [extracellular space] <=> Hydrogen sulfide [cytosol]
   Genes: none (spontaneous)

20. Hypoxanthine reversible transport via proton symport
   H+ [extracellular space] + Hypoxanthine [extracellular space] => H+ [cytosol] + Hypoxanthine [cytosol]
   Genes: WP_026459943.1

21. Potassium reversible transport  via proton symport
   H+ [extracellular space] + Potassium [extracellular space] => H+ [cytosol] + Potassium [cytosol]
   Genes: WP_026460607.1 or (WP_026460607.1 and WP_051259374.1)

22. L lactate reversible transport via proton symport
   H+ [extracellular space] + L-Lactate [extracellular space] <=> H+ [cytosol] + L-Lactate [cytosol]
   Genes: WP_026460278.1

23. LYStiDF
   L-Lysine [extracellular space] <=> L-Lysine [cytosol]
   Genes: WP_051259450.1

24. Malate transport via proton symport (3 H)
   3 H+ [extracellular space] + L-Malate [extracellular space] => 3 H+ [cytosol] + L-Malate [cytosol]
   Genes: WP_034284913.1

25. Sodium proton antiporter  HNA is 11
   Sodium [cytosol] + H+ [extracellular space] => H+ [cytosol] + Sodium [extracellular space]
   Genes: WP_026460275.1 or WP_051259160.1 or WP_051259280.1 or WP_084403064.1 or WP_084403066.1

26. Sodium proton antiporter (H:NA is 1.5)
   2 Sodium [cytosol] + 3 H+ [extracellular space] => 3 H+ [cytosol] + 2 Sodium [extracellular space]
   Genes: WP_051259482.1

27. Ammonia reversible transport
   Ammonium [extracellular space] <=> Ammonium [cytosol]
   Genes: none (spontaneous)

28. NMN transport via NMN glycohydrolase, EC 3.2.2.14
   H2O [cytosol] + NMN [extracellular space] => H+ [cytosol] + Nicotinamide [cytosol] + Alpha-D-Ribose 5-phosphate [cytosol]

29. O2 transport  diffusion
   O2 [extracellular space] <=> O2 [cytosol]
   Genes: none (spontaneous)

30. Ornithine transport via diffusion
   Ornithine [extracellular space] <=> Ornithine [cytosol]
   Genes: WP_051259450.1

31. Phosphate reversible transport via symport
   H+ [extracellular space] + Phosphate [extracellular space] <=> H+ [cytosol] + Phosphate [cytosol]
   Genes: WP_026459783.1 or WP_051259215.1

32. L proline reversible transport via proton symport
   H+ [extracellular space] + L-Proline [extracellular space] <=> H+ [cytosol] + L-Proline [cytosol]
   Genes: WP_026460559.1 or WP_051259455.1

33. Na+/Proline-L symporter
   Sodium [extracellular space] + L-Proline [extracellular space] => Sodium [cytosol] + L-Proline [cytosol]
   Genes: WP_051259455.1

34. Succintate transport via proton symport (3 H)
   3 H+ [extracellular space] + Succinate [extracellular space] => 3 H+ [cytosol] + Succinate [cytosol]
   Genes: WP_034284913.1

35. Thiamine transport in via proton symport
   H+ [extracellular space] + Thiamin [extracellular space] => H+ [cytosol] + Thiamin [cytosol]

36. Xanthosine transport in via proton symport
   H+ [extracellular space] + Xanthosine [extracellular space] <=> H+ [cytosol] + Xanthosine [cytosol]

Genes: WP_084403185.1, WP_084403103.1, WP_051259450.1, WP_034284913.1, WP_084402879.1, WP_026460278.1, WP_026459943.1, WP_026460607.1, WP_051259374.1, WP_026460275.1, WP_051259160.1, WP_051259280.1, WP_084403064.1, WP_084403066.1, WP_051259482.1, WP_026459783.1, WP_051259215.1, WP_026460559.1, WP_051259455.1

Subsystem: Transport, extracellular